A KEGG organism pathway
Organism: Lytechinus pictus (painted urchin) (Eukaryotes > Animals > other Deuterostomes > Echinoderms)
Projected from a reference pathway through KEGG orthologs, so not all of it need apply to this organism.

Reactions
- 2-Aminoethylphosphonate => CMP-2-aminoethylphosphonate. CTP + 2-Aminoethylphosphonate <=> Diphosphate + CMP-2-aminoethylphosphonate (R04247, EC 2.7.7.14). Catalysed by ethanolamine-phosphate cytidylyltransferase: 129269511, 129269518.
- CMP-2-aminoethylphosphonate => Diacylglyceryl-2-aminoethylphosphonate. CMP-2-aminoethylphosphonate + 1,2-Diacyl-sn-glycerol <=> CMP + Diacylglyceryl-2-aminoethylphosphonate (R04920, EC 2.7.8.1). Catalysed by ethanolaminephosphotransferase: 129280755, 129281234; choline/ethanolamine phosphotransferase: 129268194, 129268201.
- N-Trimethyl-2-aminoethylphosphonate => CMP-N-trimethyl-2-aminoethylphosphonate. CTP + N-Trimethyl-2-aminoethylphosphonate <=> Diphosphate + CMP-N-trimethyl-2-aminoethylphosphonate (R02590, EC 2.7.7.15). Catalysed by choline-phosphate cytidylyltransferase: 129279359.
- CMP-N-trimethyl-2-aminoethylphosphonate => Diacylglyceryl-N-trimethyl-2-aminoethylphosphonate. CMP-N-trimethyl-2-aminoethylphosphonate + 1,2-Diacyl-sn-glycerol <=> CMP + Diacylglyceryl-N-trimethyl-2-aminoethylphosphonate (R04922, EC 2.7.8.2). Catalysed by choline/ethanolamine phosphotransferase: 129268194, 129268201.

Name of this pathway: Phosphonate and phosphinate metabolism - Lytechinus pictus (painted urchin)
KEGG pathway lpic00440
Class: Metabolism > Metabolism of other amino acids
